Integrated stress response (ISR) signaling pathway - Spiroplasma monobiae
KEGG pathway smoo04156
Organism: Spiroplasma monobiae (Prokaryotes > Bacteria > Mycoplasmatota > Spiroplasma)
The steps and any description are KEGG's general ones. This genome's genes are matched to them by orthology.
Only part of this genome's gene assignments is listed here.
Class: Cellular Processes > Cell growth and death

[Genes]
  dnaK (SMONO_v1c02890): molecular chaperone DnaK [K04043]
